# Amino sugar and nucleotide sugar metabolism - Dermabacter vaginalis
KEGG pathway dva00520
Organism: Dermabacter vaginalis (Prokaryotes > Bacteria > Actinomycetota > Dermabacter)
Projected from a reference pathway through KEGG orthologs, so not all of it need apply to this organism.
Only part of this genome's gene assignments is listed here.
Class: Metabolism > Glycan biosynthesis and metabolism

UDP-MurNAc biosynthesis, Fru-6P => UDP-MurNAc (module M00995, complete in this genome):
1) D-Fructose 6-phosphate => D-Glucosamine 6-phosphate. L-Glutamine + D-Fructose 6-phosphate <=> L-Glutamate + D-Glucosamine 6-phosphate (R00768, EC 2.6.1.16). Catalysed by glutamine---fructose-6-phosphate transaminase (isomerizing): DAD186_05850.
2) D-Glucosamine 6-phosphate <=> alpha-D-Glucosamine 1-phosphate. alpha-D-Glucosamine 1-phosphate <=> D-Glucosamine 6-phosphate (R02060, EC 5.4.2.10). Catalysed by phosphoglucosamine mutase: DAD186_05830.
3) alpha-D-Glucosamine 1-phosphate => N-Acetyl-alpha-D-glucosamine 1-phosphate. Acetyl-CoA + alpha-D-Glucosamine 1-phosphate <=> CoA + N-Acetyl-alpha-D-glucosamine 1-phosphate (R05332, EC 2.3.1.157). Catalysed by bifunctional UDP-N-acetylglucosamine pyrophosphorylase / glucosamine-1-phosphate N-acetyltransferase: DAD186_09040.
4) N-Acetyl-alpha-D-glucosamine 1-phosphate => UDP-N-acetyl-alpha-D-glucosamine. UTP + N-Acetyl-alpha-D-glucosamine 1-phosphate <=> Diphosphate + UDP-N-acetyl-alpha-D-glucosamine (R00416, EC 2.7.7.23). Catalysed by bifunctional UDP-N-acetylglucosamine pyrophosphorylase / glucosamine-1-phosphate N-acetyltransferase: DAD186_09040.
5) UDP-N-acetyl-alpha-D-glucosamine => UDP-N-acetyl-3-(1-carboxyvinyl)-D-glucosamine. Phosphoenolpyruvate + UDP-N-acetyl-alpha-D-glucosamine <=> UDP-N-acetyl-3-(1-carboxyvinyl)-D-glucosamine + Orthophosphate (R00660, EC 2.5.1.7). Catalysed by UDP-N-acetylglucosamine 1-carboxyvinyltransferase: DAD186_12830.
6) UDP-N-acetyl-3-(1-carboxyvinyl)-D-glucosamine => UDP-N-acetylmuramate. UDP-N-acetylmuramate + NAD+ <=> UDP-N-acetyl-3-(1-carboxyvinyl)-D-glucosamine + NADH + H+ (R03191, EC 1.3.1.98). Catalysed by UDP-N-acetylmuramate dehydrogenase: DAD186_15590. Alternatively: UDP-N-acetylmuramate + NADP+ <=> UDP-N-acetyl-3-(1-carboxyvinyl)-D-glucosamine + NADPH + H+ (R03192, EC 1.3.1.98). Catalysed by UDP-N-acetylmuramate dehydrogenase: DAD186_15590.

UDP-Glc biosynthesis, Glc => UDP-Glc (module M00549, complete in this genome):
1) alpha-D-Glucose => alpha-D-Glucose 6-phosphate. ATP + alpha-D-Glucose <=> ADP + alpha-D-Glucose 6-phosphate (R01786, EC 2.7.1.2). Catalysed by glucokinase: DAD186_19910. Alternatively: Polyphosphate + alpha-D-Glucose <=> Polyphosphate + alpha-D-Glucose 6-phosphate (R02189, EC 2.7.1.63). Catalysed by polyphosphate glucokinase: DAD186_10430.
2) alpha-D-Glucose 6-phosphate <=> D-Glucose 1-phosphate. D-Glucose 1-phosphate <=> alpha-D-Glucose 6-phosphate (R00959, EC 5.4.2.2). Catalysed by phosphoglucomutase: DAD186_02680.
3) D-Glucose 1-phosphate <=> UDP-glucose. UTP + D-Glucose 1-phosphate <=> Diphosphate + UDP-glucose (R00289, EC 2.7.7.9). Catalysed by UTP--glucose-1-phosphate uridylyltransferase: DAD186_09650.

GDP-Man biosynthesis, Fru-6P => GDP-Man (module M01000, complete in this genome):
1) D-Fructose 6-phosphate <=> D-Mannose 6-phosphate. D-Mannose 6-phosphate <=> D-Fructose 6-phosphate (R00772, EC 5.3.1.8). Catalysed by mannose-6-phosphate isomerase: DAD186_01410.
2) D-Mannose 6-phosphate <=> D-Mannose 1-phosphate (R01818, EC 5.4.2.8). Catalysed by phosphomannomutase: DAD186_15120, DAD186_15440.
3) D-Mannose 1-phosphate <=> GDP-mannose. GTP + D-Mannose 1-phosphate <=> Diphosphate + GDP-mannose (R00885, EC 2.7.7.13). Catalysed by mannose-1-phosphate guanylyltransferase: DAD186_15530.

UDP-Galf biosynthesis, UDP-Glc => UDP-Galf (module M01004, complete in this genome):
1) UDP-glucose <=> UDP-alpha-D-galactose (R00291, EC 5.1.3.2). Catalysed by UDP-glucose 4-epimerase: DAD186_17170, DAD186_17550.
2) UDP-alpha-D-galactose <=> UDP-alpha-D-galactofuranose (R00505, EC 5.4.99.9). Catalysed by UDP-galactopyranose mutase: DAD186_15230.

Further reactions:
  1,6-Anhydro-N-acetyl-beta-muramate => N-Acetylmuramic acid 6-phosphate. ATP + 1,6-Anhydro-N-acetyl-beta-muramate + H2O <=> ADP + N-Acetylmuramic acid 6-phosphate (R12755, EC 2.7.1.170). Catalysed by anhydro-N-acetylmuramic acid kinase: DAD186_07820.
  UDP-glucose => UDP-glucuronate. UDP-glucose + H2O + 2 NAD+ <=> UDP-glucuronate + 2 NADH + 2 H+ (R00286, EC 1.1.1.22). Catalysed by UDPglucose 6-dehydrogenase: DAD186_02420.
  alpha-D-Galactose => alpha-D-Galactose 1-phosphate. ATP + alpha-D-Galactose <=> ADP + alpha-D-Galactose 1-phosphate (R01092, EC 2.7.1.6). Catalysed by galactokinase: DAD186_04740, DAD186_04940.
  D-Glucosamine 6-phosphate => D-Fructose 6-phosphate. D-Glucosamine 6-phosphate + H2O <=> D-Fructose 6-phosphate + Ammonia (R00765, EC 3.5.99.6). Catalysed by glucosamine-6-phosphate deaminase: DAD186_09150.
  N-Acetyl-D-mannosamine 6-phosphate <=> N-Acetyl-D-glucosamine 6-phosphate. N-Acetyl-D-glucosamine 6-phosphate <=> N-Acetyl-D-mannosamine 6-phosphate (R02087, EC 5.1.3.9). Catalysed by N-acylglucosamine-6-phosphate 2-epimerase: DAD186_19920.
  N-Acetyl-D-glucosamine 6-phosphate => D-Glucosamine 6-phosphate. N-Acetyl-D-glucosamine 6-phosphate + H2O <=> D-Glucosamine 6-phosphate + Acetate (R02059, EC 3.5.1.25). Catalysed by N-acetylglucosamine-6-phosphate deacetylase: DAD186_13410.
  N-Acetyl-D-glucosamine => N-Acetyl-D-glucosamine 6-phosphate. Protein N(pi)-phospho-L-histidine + N-Acetyl-D-glucosamine <=> Protein histidine + N-Acetyl-D-glucosamine 6-phosphate (R05199, EC 2.7.1.193). Catalysed by N-acetylglucosamine PTS system EIICBA or EIICB component: DAD186_07700.
  Chitobiose => N-Acetyl-D-glucosamine. Chitobiose + H2O <=> 2 N-Acetyl-D-glucosamine (R00022, EC 3.2.1.52). Catalysed by beta-N-acetylhexosaminidase: DAD186_07830; hexosaminidase: DAD186_02220, DAD186_07660, DAD186_19020.
  N-Acetylmuramic acid 6-phosphate <=> N-Acetyl-D-glucosamine 6-phosphate. (R)-Lactate + N-Acetyl-D-glucosamine 6-phosphate <=> N-Acetylmuramic acid 6-phosphate + H2O (R08555, EC 4.2.1.126). Catalysed by N-acetylmuramic acid 6-phosphate etherase: DAD186_07810.
  alpha-D-Glucose 6-phosphate <=> beta-D-Fructose 6-phosphate (R02740, EC 5.3.1.9). Catalysed by glucose-6-phosphate isomerase: DAD186_07020.
  alpha-D-Glucose 6-phosphate <=> D-Fructose 6-phosphate (R13199, EC 5.3.1.9). Catalysed by glucose-6-phosphate isomerase: DAD186_07020.
  D-Glucose 1-phosphate <=> ADP-glucose. ATP + D-Glucose 1-phosphate <=> Diphosphate + ADP-glucose (R00948, EC 2.7.7.27). Catalysed by glucose-1-phosphate adenylyltransferase: DAD186_11060.
  D-Glucose 1-phosphate => dTDP-glucose. dTTP + D-Glucose 1-phosphate <=> Diphosphate + dTDP-glucose (R02328, EC 2.7.7.24). Catalysed by glucose-1-phosphate thymidylyltransferase: DAD186_04730.
  UDP-glucose => UDP-6-sulfoquinovose. UDP-glucose + Sulfite <=> UDP-6-sulfoquinovose + H2O (R05775, EC 3.13.1.1). Catalysed by UDP-sulfoquinovose synthase: DAD186_19380.
  UDP-L-arabinose <=> UDP-L-arabinofuranose (R09009, EC 5.4.99.9). Catalysed by UDP-galactopyranose mutase: DAD186_15230.
  D-Fructose => D-Fructose 6-phosphate. ATP + D-Fructose <=> ADP + D-Fructose 6-phosphate (R00760, EC 2.7.1.4). Catalysed by fructokinase: DAD186_06060.

Modules complete in this genome:
  UDP-Glc biosynthesis, Glc => UDP-Glc (M00549)
  UDP-GlcNAc biosynthesis, prokaryotes, Fru-6P => UDP-GlcNAc (M00909)
  UDP-MurNAc biosynthesis, Fru-6P => UDP-MurNAc (M00995)
  UDP-Galf biosynthesis, UDP-Glc => UDP-Galf (M01004)
  GDP-Man biosynthesis, Fru-6P => GDP-Man (M01000)
